Organism: Methylomarinovum caldicuralii IT-9, genome GCF_033126985.1 (Gammaproteobacteria); 1 of 2 orthologous groups of one pathway present.

- AsnB, Asparagine synthetase B (glutamine-hydrolyzing) (COG0367; EC 6.3.5.4): MCIT9_RS08955 (WP_317704554.1, 599 aa), MCIT9_RS08975 (WP_317704558.1, 626 aa), MCIT9_RS09555 (WP_317704662.1, 594 aa)
  L-aspartate + L-glutamine + ATP + H2O = L-asparagine + L-glutamate + AMP + diphosphate + H(+)
Not found in this genome: AsnA (COG2502)

Pathway or system: Asparagine biosynthesis.
